One subsystem of EMBL GEMs Desulfovibrio africanus str Walvis Bay, a genome-scale metabolic model of Desulfovibrio africanus str Walvis Bay: 7 reactions and 2 genes.
The model file names no subsystems; reactions are grouped by the subsystem or pathway that their identifiers have in BiGG, VMH, KEGG or MetaCyc, so a group may be only a fragment of its pathway.

reaction | equation | compartment | EC | gene rule | PMID
4 hydroxyphenylacetate 3 monooxygenase FADH2 | FADH2 + O2 + 4-Hydroxyphenylacetate => FAD + H2O + 3-4-Dihydroxyphenylacetate | cytosol | 1.14.14.9 | - | -
3 4 dihydroxyphenylacetate 2 3 dioxygenase | O2 + 3-4-Dihydroxyphenylacetate => H+ + 2-Hydroxy-5-carboxymethylmuconate-Semialdehyde | cytosol | 1.13.11.15 | WP_014261142.1 | -
4 carboxy 2 hydroxymuconate 6 semialdehyde dehydrogenase | H2O + NAD+ + 2-Hydroxy-5-carboxymethylmuconate-Semialdehyde => 2 H+ + NADH + 5-Carboxymethyl-2-hydroxymuconate | cytosol | 1.2.1.60 | - | -
5 carboxymethyl 2 hydroxymuconate delta isomerase | 5-Carboxymethyl-2-hydroxymuconate => 5-Carboxy-2-oxohept-3-enedioate | cytosol | 5.3.3.10 | - | -
5 carboxy 2 oxohept 3 enedioate decarboxylation | H+ + 5-Carboxy-2-oxohept-3-enedioate => CO2 + 2-Hydroxyhepta-2-4-dienedioate | cytosol | - | WP_005982840.1 | -
2hh24dd hydratase | H2O + 2-Hydroxyhepta-2-4-dienedioate => 4-Hydroxy-2-ketopimelate | cytosol | - | - | -
4h2kpi Lyase | 4-Hydroxy-2-ketopimelate => Pyruvate + Succinic semialdehyde | cytosol | 4.1.2.52 | - | -

Subsystem: 4 hydroxyphenylacetate catabolism